Carbon fixation pathways in prokaryotes - Demequina sp. TMPB413
KEGG pathway dem00720
Organism: Demequina sp. TMPB413 (Prokaryotes > Bacteria > Actinomycetota > Demequina)
Derived from the reference map by orthology, which does not show that the pathway is active here.
Class: Metabolism > Energy metabolism

[Phosphate acetyltransferase-acetate kinase pathway, acetyl-CoA => acetate (module M00579, complete in this genome)]
Step 1: Acetyl-CoA <=> Acetyl phosphate. Acetyl-CoA + Orthophosphate <=> CoA + Acetyl phosphate (R00230, EC 2.3.1.8). Catalysed by phosphate acetyltransferase: pta (LGT36_000605).
Step 2: Acetyl phosphate <=> Acetate. ATP + Acetate <=> ADP + Acetyl phosphate (R00315, EC 2.7.2.1). Catalysed by acetate kinase: LGT36_000600.

[Reductive citrate cycle (Arnon-Buchanan cycle) (module M00173, partly present)]
Step 1: Acetyl-CoA => Pyruvate. 2 Reduced ferredoxin + Acetyl-CoA + CO2 + 2 H+ <=> 2 Oxidized ferredoxin + Pyruvate + CoA (R01196, EC 1.2.7.1). Catalysed by pyruvate-ferredoxin/flavodoxin oxidoreductase: LGT36_007875. Alternatively: Pyruvate + CoA + Oxidized flavodoxin <=> Acetyl-CoA + CO2 + Reduced flavodoxin (R10866, EC 1.2.8.1). Catalysed by pyruvate-ferredoxin/flavodoxin oxidoreductase: LGT36_007875.
Step 2: Pyruvate => Phosphoenolpyruvate. ATP + Pyruvate + Orthophosphate <=> AMP + Phosphoenolpyruvate + Diphosphate (R00206, EC 2.7.9.1). Catalysed by pyruvate, orthophosphate dikinase: ppdK (LGT36_005165).
Step 3: Phosphoenolpyruvate => Oxaloacetate. Reaction R00345. No gene is listed for this step.
Alternative to steps 2-3: Pyruvate => Oxaloacetate. ATP + Pyruvate + HCO3- <=> ADP + Orthophosphate + Oxaloacetate (R00344, EC 6.4.1.1). Catalysed by pyruvate carboxylase: LGT36_004975.
Step 4: Oxaloacetate => (S)-Malate. (S)-Malate + NAD+ <=> Oxaloacetate + NADH + H+ (R00342, EC 1.1.1.37). Catalysed by malate dehydrogenase: LGT36_000735.
Step 5: (S)-Malate <=> Fumarate. (S)-Malate <=> Fumarate + H2O (R01082, EC 4.2.1.2). Catalysed by fumarate hydratase, class II: LGT36_008645.
Step 6: Fumarate <=> Succinate. Quinone + Succinate <=> Hydroquinone + Fumarate (R02164, EC 1.3.5.1). Catalysed by succinate dehydrogenase flavoprotein subunit: sdhA (LGT36_008320); succinate dehydrogenase iron-sulfur subunit: LGT36_008325; succinate dehydrogenase cytochrome b subunit: sdhC (LGT36_008310); succinate dehydrogenase membrane anchor subunit: LGT36_008315.
Step 7: Succinate => Succinyl-CoA. ATP + Succinate + CoA <=> ADP + Orthophosphate + Succinyl-CoA (R00405, EC 6.2.1.5). Catalysed by succinyl-CoA synthetase alpha subunit: sucD (LGT36_000685); succinyl-CoA synthetase beta subunit: sucC (LGT36_000680).
Step 8: Succinyl-CoA => 2-Oxoglutarate. Reaction R01197. No gene is listed for this step.
Step 9: 2-Oxoglutarate => Isocitrate. Isocitrate + NADP+ <=> 2-Oxoglutarate + CO2 + NADPH + H+ (R00267, EC 1.1.1.42). Catalysed by isocitrate dehydrogenase: LGT36_000730.
Step 10: Isocitrate => cis-Aconitate. Isocitrate <=> cis-Aconitate + H2O (R01900, EC 4.2.1.3). Catalysed by aconitate hydratase A / 2-methylisocitrate dehydratase: LGT36_004460.
Step 11: cis-Aconitate => Citrate. Citrate <=> cis-Aconitate + H2O (R01325, EC 4.2.1.3). Catalysed by aconitate hydratase A / 2-methylisocitrate dehydratase: LGT36_004460.
Step 12: Citrate => (3S)-Citryl-CoA. Reaction R01322. No gene is listed for this step.
Step 13: (3S)-Citryl-CoA => Oxaloacetate + Acetyl-CoA. Reaction R00354. No gene is listed for this step.

[Further reactions]
Acetoacetyl-CoA => Acetyl-CoA. 2 Acetyl-CoA <=> CoA + Acetoacetyl-CoA (R00238, EC 2.3.1.9). Catalysed by acetyl-CoA C-acetyltransferase: LGT36_005075.
10-Formyltetrahydrofolate => 5,10-Methenyltetrahydrofolate. 5,10-Methenyltetrahydrofolate + H2O <=> 10-Formyltetrahydrofolate + H+ (R01655, EC 3.5.4.9). Catalysed by methylenetetrahydrofolate dehydrogenase (NADP+) / methenyltetrahydrofolate cyclohydrolase: LGT36_000800.
5,10-Methenyltetrahydrofolate => 5,10-Methylenetetrahydrofolate. 5,10-Methylenetetrahydrofolate + NADP+ <=> 5,10-Methenyltetrahydrofolate + NADPH (R01220, EC 1.5.1.5). Catalysed by methylenetetrahydrofolate dehydrogenase (NADP+) / methenyltetrahydrofolate cyclohydrolase: LGT36_000800.
5,10-Methylenetetrahydrofolate => 5-Methyltetrahydrofolate. 5-Methyltetrahydrofolate + NAD+ <=> 5,10-Methylenetetrahydrofolate + NADH + H+ (R07168, EC 1.5.1.54). Catalysed by methylenetetrahydrofolate reductase (NADH): LGT36_011105, LGT36_011255.
Acetate => Acetyl-CoA. ATP + Acetate + CoA <=> AMP + Diphosphate + Acetyl-CoA (R00235, EC 6.2.1.1). Catalysed by acetyl-CoA synthetase: acs (LGT36_009800).

[Modules complete in this genome]
Phosphate acetyltransferase-acetate kinase pathway, acetyl-CoA => acetate (M00579)
